Organism: Mus musculus (translated from human by orthology)

Regulation collected from pathway and interaction resources:
Ar (Androgen receptor) activates (majority of sources) or inhibits [this gene product] [HINT, HPRD, IntAct, Lit-BM-17, SPIKE, Wang; PMID 14638683, 17011549, 17707232, 19345326, 15542435, 25241761, 1370633, 1712248]
Serpina5 (Plasma serine protease inhibitor) inhibits [this gene product] [HPRD, SPIKE, Wang; PMID 10209959, 7509746, 8665956, 8732755, 9368023, 16189514]
A2m (Alpha-2-macroglobulin-P) inhibits [this gene product] [BioGRID, HPRD, Lit-BM-17, Wang; PMID 1702714, 8583572, 25241761]
A3KG93 activates [this gene product] [SPIKE, Wang; PMID 17707232]
Foxp1 acts on [this gene product] [SPIKE; PMID 18640093]
Serpine1 inhibits [this gene product] [HPRD, Wang; PMID 10209959]
Signalling regulators without a cited paper, each inhibits [this gene product]: Appl1, Casp8, Ccnd1, Cdkn2b, Cebpa, Cmtm2a, Cmtm2b, Cmtm3, Ctdsp1, Ctdsp2, Flna, Foxo1, Hdac1, Hdac7, Hnrnpa1, Hoxb13, Kat7, Lats2, Mdm2, Nr2c1, Nr2c2, Pa2g4, Patz1, Pias4, Ptk2b, Rel, Rxra, Rxrb, Rxrg, Tcf4, Tgif1, Uba3, Znf318 [Wang]
Signalling regulators without a cited paper, each activates [this gene product]: Brca1, Carm1, Cdk6, Ctnnb1, Egr1, Elane, Esr2, Fhl2, Fkbp4, Foxa1, Ghrh, Gsn, Hip1, Il4, Jun, Kat5, Kdm3a, Kdm4c, Klk1, Klk1b1, Klk1b11, Klk1b16, Klk1b21, Klk1b22, Klk1b24, Klk1b26, Klk1b27, Klk1b3, Klk1b4, Klk1b5, Klk1b8, [this gene product], Mak, Med1, Myo6, Ncoa1, Ncoa2, Ncoa4, Ncoa6, Nono, Nrip1, Pawr, Pelp1, Pias1, Pias3, Pou2f1, Prdx1, Prkdc, Ranbp9, Rps6ka3, Runx2, Smarca2, Smarcc1, Smarce1, Spdef, Svil, Tgfb1i1, Tmf1, Trim24, Ube3a, Vav3, Xrcc5, Xrcc6 [Wang]; Insr, Ntrk1, Ntrk2, Ntrk3 [KEGG]
Signalling regulators without a cited paper, each activates (majority of sources) or inhibits [this gene product]: Src [Wang]
Ar (Androgen receptor) activates (majority of sources) or inhibits [this gene product] [DoRothEA-A, DoRothEA-reviews, ExTRI, GEREDB, GOA, HTRI, HTRIdb, IntAct, KEGG, KEGG-MEDICUS, NTNU.Curated, RegNetwork, SIGNOR, TFactS, TRED, TRRUST, DoRothEA confidence A; PMID 10075669, 10547578, 10625666, 10898343, 11006269, 11034093, 11059779, 11238180, 11299734, 11377978, 11504717, 11532861, 11571582, 11867260, 11894840, 11994312, 12111703, 12114445, 12376473, 12376534, 12463425, 12539223, 12648523, 12651911, 12670590, 12782640, 12917209, 12958311, 1370633, 14517289, 14715080, 14729601, 14767470, 15131260, 15368351, 15514031, 15543614, 15557561, 15640095, 15640443, 15833875, 15923603, 16020662, 16081584, 16137620, 16140973, 16275987, 16342680, 16373397, 16425097, 16434977, 16452400, 16508948, 16724108, 16751804, 16914734, 17011549, 17075604, 17094454, 17426252, 17433535, 17534890, 17566103, 17653089, 18092350, 18640093, 18758709, 18780293, 18829551, 19013180, 19274665, 19389135, 20069563, 20103546, 20181722, 20568894, 20688158, 20709811, 21308712, 21541973, 21780100, 21885566, 21981678, 22155408, 22179832, 22245379, 22473899, 22597536, 22654108, 22695118, 23662037, 23667504, 23884959, 24307657, 7514587, 7686046, 8626436, 9044850, 9052414, 9211894, 9241247, 9316650, 9719026, 24937452]
Sp1 induces transcription of [this gene product] [DoRothEA-A, ExTRI, HTRI, HTRIdb, NTNU.Curated, SIGNOR, TRRUST, DoRothEA confidence A; PMID 14726517, 15661808, 15708372, 23662037, 8526898, 9154804]
Nkx3-1 (Homeobox protein Nkx-3.1) represses transcription of [this gene product] [ExTRI, GOA, TRRUST, DoRothEA confidence D; PMID 16201967, 17483333, 18360715, 22155408]
Spdef (SAM pointed domain-containing Ets transcription factor) induces transcription of [this gene product] [ExTRI, TRRUST, DoRothEA confidence D; PMID 10625666, 16237704, 17483333]
Tp53 (Cellular tumor antigen p53) represses transcription of [this gene product] [ExTRI, RegNetwork, TFactS, TRED, DoRothEA confidence A; PMID 11504717, 11791186, 15540784]
Cebpa (CCAAT/enhancer-binding protein alpha) represses transcription of [this gene product] [ExTRI, NTNU.Curated; PMID 16455820, 16774685]
Hif1a (Hypoxia-inducible factor 1-alpha) induces transcription of [this gene product] [ExTRI, TFactS, TFe, TRRUST, DoRothEA confidence A; PMID 17426252, 23884959]
Jun (Transcription factor Jun) inhibits (majority of sources) or activates [this gene product] [ExTRI, NTNU.Curated; PMID 9211894, 9867253]
Kat5 (Histone acetyltransferase KAT5) induces transcription of [this gene product] [ExTRI, NTNU.Curated; PMID 11994312, 12717424]
Nfkb1 (Nuclear factor NF-kappa-B p105 subunit) activates (majority of sources) or inhibits [this gene product] [DoRothEA-A, RegNetwork, SIGNOR, TFactS, TRED, TRRUST, DoRothEA confidence A; PMID 11909978, 15517885]
Rela (Transcription factor p65) activates (majority of sources) or inhibits [this gene product] [TFactS, TRRUST, DoRothEA confidence A; PMID 11909978, 15517885]
Aatf (Protein AATF) induces transcription of [this gene product] [SIGNOR, TRRUST; PMID 23146908]
Btg2 (Protein BTG2) represses transcription of [this gene product] [SIGNOR, TRRUST; PMID 21172304]
Creb1 (Cyclic AMP-responsive element-binding protein 1) induces transcription of [this gene product] [ExTRI, NTNU.Curated; PMID 15691881]
Ctnnb1 (Catenin beta-1) induces transcription of [this gene product] [TFactS; PMID 12782598]
Egr1 (Early growth response protein 1) represses transcription of [this gene product] [PAZAR, TRRUST, DoRothEA confidence D; PMID 15517885]
Ep300 (Histone acetyltransferase p300) induces transcription of [this gene product] [TRRUST; PMID 23884959]
Esrra (Steroid hormone receptor ERR1) induces transcription of [this gene product] [ExTRI, NTNU.Curated; PMID 18697814]
Foxp1 represses transcription of [this gene product] [ExTRI, SIGNOR, TFe, TRRUST, DoRothEA confidence A; PMID 18640093]
Fus (RNA-binding protein FUS) induces transcription of [this gene product] [TRRUST; PMID 21909421]
Gata3 (Trans-acting T-cell-specific transcription factor GATA-3) induces transcription of [this gene product] [ExTRI, GEREDB, NTNU.Curated, PAZAR, TRRUST, DoRothEA confidence D; PMID 19232384]
Hdac1 (Histone deacetylase 1) represses transcription of [this gene product] [SIGNOR; PMID 11994312]
Ncoa4 induces transcription of [this gene product] [SIGNOR, TRRUST; PMID 18649734]
Nfia (Nuclear factor 1 A-type) induces transcription of [this gene product] [ExTRI, NTNU.Curated; PMID 8526898]
Pa2g4 (Proliferation-associated protein 2G4) represses transcription of [this gene product] [SIGNOR, TRRUST, DoRothEA confidence D; PMID 16254079]
Pgr (Progesterone receptor) induces transcription of [this gene product] [HOCOMOCO, RegNetwork, TRED, TRRUST, DoRothEA confidence A; PMID 9052414]
Rel induces transcription of [this gene product] [TRRUST, DoRothEA confidence D; PMID 17011549]
Rreb1 (Ras-responsive element-binding protein 1) represses transcription of [this gene product] [DoRothEA-A, ExTRI, HTRI, HTRIdb, NTNU.Curated, SIGNOR, TRRUST, DoRothEA confidence A; PMID 17550981]
Runx1 induces transcription of [this gene product] [DoRothEA-A, ExTRI, HTRI, HTRIdb, TRRUST, DoRothEA confidence A; PMID 16237704]
Runx2 (Runt-related transcription factor 2) induces transcription of [this gene product] [ExTRI, NTNU.Curated, TRRUST, DoRothEA confidence D; PMID 16237704]
Sin3a (Paired amphipathic helix protein Sin3a) represses transcription of [this gene product] [SIGNOR, TRRUST; PMID 16254079]
Sp3 (Transcription factor Sp3) induces transcription of [this gene product] [DoRothEA-A, ExTRI, HTRI, HTRIdb, RegNetwork, SIGNOR, TRED, TRRUST, DoRothEA confidence A; PMID 15708372]
Srcap induces transcription of [this gene product] [SIGNOR, TRRUST, DoRothEA confidence D; PMID 20432434]
Trps1 induces transcription of [this gene product] [ExTRI, TRRUST, DoRothEA confidence D; PMID 14680804]
Wt1 induces transcription of [this gene product] [ExTRI, TRRUST, DoRothEA confidence D; PMID 18631392]
Yy1 (Transcriptional repressor protein YY1) induces transcription of [this gene product] [ExTRI, NTNU.Curated; PMID 19668226]
Transcription factors without a cited paper, each regulates transcription of [this gene product]: Foxa1 [PAZAR, TFe, DoRothEA confidence A]
Binding partners, no direction known: Serpinb6 [BioGRID, HPRD, SPIKE; PMID 11745444, 10463585, 16189514]

Target: Klk1b9
Identifier: P15949
Protein name: Kallikrein 1-related peptidase b9